Organism: Thiothrix caldifontis. Proteins placed by automatic annotation (unreviewed entries).

Sub-pathway: prephenate from chorismate
Step 1 of 1: chorismate mutase (EC 5.4.99.5); prephenate dehydratase (EC 4.2.1.51). Genes: SAMN05660964_00939 (A0A1H3YI76)
  chorismate = prephenate [RHEA:13897]
  prephenate + H(+) = 3-phenylpyruvate + CO2 + H2O [RHEA:21648]

Pathway: prephenate biosynthesis (metabolic intermediate biosynthesis) in Thiothrix caldifontis.
